A KEGG organism pathway
Organism: Dipodomys ordii (Ord's kangaroo rat) (Eukaryotes > Animals > Mammals > Rodents)
Projected from a reference pathway through KEGG orthologs, so not all of it need apply to this organism.

## Interactions and regulation (reference wiring, genes placed by orthology)
* ATP inhibits Trpm4 and Abcc8.
* Calcium cation activates Camk2d group (Camk2d, Camk2a, Camk2g, Camk2b).
* Gcg activates Glp1r.
* Glp1r activates Gnas/105991667 [GNAS].
* Gnas/105991667 [GNAS] activates Adcy1 group (Adcy1, Adcy2, Adcy3, Adcy4, Adcy5, Adcy6, Adcy7, Adcy8, Adcy9).
* Adcy1 group activates 3',5'-Cyclic AMP.
* 3',5'-Cyclic AMP activates Prkacb/Prkaca and Rapgef4.
* Prkacb/Prkaca activates Creb1 group (Creb1, Atf2, Atf4, Creb3l4, Creb3l2, Creb3l3, Creb3, Creb3l1, Creb5, Atf6b), Cacna1c group (Cacna1c, Cacna1d, Cacna1f, Cacna1s), Pdx1 and Itpr3.
* Prkacb/Prkaca inhibits Abcc8.
* Pdx1 induces expression of Ins.
* Creb1 group induces expression of Ins.
* Rapgef4 activates the complex of Rims2 + Pclo and Ryr2.
* Rapgef4 inhibits Abcc8.
* The complex of Rims2 + Pclo activates Rab3a.
* Gip activates Gpr119.
* Gpr119 activates Gnas/105991667 [GNAS].
* Adcyap1 activates Adcyap1r1.
* Adcyap1r1 activates Gnas/105991667 [GNAS] and Gnaq/Gna11.
* Gnaq/Gna11 activates Plcb2 group (Plcb2, Plcb1, Plcb4, Plcb3).
* Plcb2 group activates D-myo-Inositol 1,4,5-trisphosphate and Diacylglycerol.
* D-myo-Inositol 1,4,5-trisphosphate activates Itpr3.
* Diacylglycerol activates Prkca/Prkcb/Prkcg.
* Acetylcholine activates Chrm3.
* Chrm3 activates Gnaq/Gna11.
* Cckar activates Gnaq/Gna11.
* Fatty acid activates Ffar1.
* Ffar1 activates Gnaq/Gna11.

## Genes
* Fxyd2 (105980812): sodium/potassium-transporting ATPase subunit gamma (FXYD domain-containing ion transport regulator 2) [K01538]
* Atp1a1 (105991925): sodium/potassium-transporting ATPase subunit alpha-1 [K01539; EC 7.2.2.13]
* 105996415: sodium/potassium-transporting ATPase subunit alpha-4-like [K01539; EC 7.2.2.13]
* Atp1a2 (105996538): sodium/potassium-transporting ATPase subunit alpha-2 [K01539; EC 7.2.2.13]
* Atp1a3 (105998060): sodium/potassium-transporting ATPase subunit alpha-3 [K01539; EC 7.2.2.13]
* Atp1b2 (105983410): sodium/potassium-transporting ATPase subunit beta-2 [K01540]
* Atp1b1 (105985138): sodium/potassium-transporting ATPase subunit beta-1 [K01540]
* Atp1b4 (105986982): protein ATP1B4 isoform X1 [K01540]
* 105995211: sodium/potassium-transporting ATPase subunit beta [K01540]
* Atp1b3 (105995971): sodium/potassium-transporting ATPase subunit beta-3 [K01540]
* Prkca (106003156): protein kinase C alpha type [K02677; EC 2.7.11.13]
* Chrm3 (105980450): muscarinic acetylcholine receptor M3 [K04131]
* Cckar (105980246): cholecystokinin A receptor [K04194]
* Ffar1 (105993099): free fatty acid receptor 1 [K04325]
* Prkacb (105987133): cAMP-dependent protein kinase catalytic subunit beta isoform X1 [K04345; EC 2.7.11.11]
* Prkaca (105999274): cAMP-dependent protein kinase catalytic subunit alpha [K04345; EC 2.7.11.11]
* Rapgef4 (105996072): rap guanine nucleotide exchange factor 4 isoform X1 [K04351]
* Atf4 (105992070): cyclic AMP-dependent transcription factor ATF-4 [K04374]
* Atf2 (105995552): cyclic AMP-dependent transcription factor ATF-2 isoform X1 [K04450]
* Camk2d (105991220): calcium/calmodulin-dependent protein kinase type II subunit delta isoform X1 [K04515; EC 2.7.11.17]
* Camk2a (105992583): calcium/calmodulin-dependent protein kinase type II subunit alpha isoform X1 [K04515; EC 2.7.11.17]
* Camk2g (105992642): calcium/calmodulin-dependent protein kinase type II subunit gamma [K04515; EC 2.7.11.17]
* Camk2b (105998261): calcium/calmodulin-dependent protein kinase type II subunit beta [K04515; EC 2.7.11.17]
* Ins (105989171): insulin [K04526]
* Stx1a (105998479): syntaxin 1A [K04560]
* Glp1r (105995728): glucagon-like peptide 1 receptor [K04581]
* Adcyap1r1 (105999967): pituitary adenylate cyclase-activating polypeptide type I receptor [K04587]
* Gnas (105991666): guanine nucleotide-binding protein G(s) subunit alpha isoform X1 [K04632]
* 105991667: neuroendocrine secretory protein 55-like [K04632]
* Gnaq (105987253): guanine nucleotide-binding protein G(q) subunit alpha [K04634]
* Gna11 (105990272): guanine nucleotide-binding protein subunit alpha-11 [K04635]
* Cacna1c (105991064): voltage-dependent L-type calcium channel subunit alpha-1C [K04850]
* Cacna1d (105996591): voltage-dependent L-type calcium channel subunit alpha-1D isoform X1 [K04851]
* Cacna1f (105997824): voltage-dependent L-type calcium channel subunit alpha-1F [K04853]
* Cacna1s (105986412): voltage-dependent L-type calcium channel subunit alpha-1S [K04857]
* Kcnma1 (105992679): potassium large conductance calcium-activated channel subfamily M alpha member 1 [K04936]
* Kcnmb1 (105994967): potassium large conductance calcium-activated channel subfamily M beta member 1 [K04937]
* Kcnmb2 (105985601): potassium large conductance calcium-activated channel subfamily M beta member 2 [K04938]
* Kcnmb3 (106001470): potassium large conductance calcium-activated channel subfamily M beta member 3 [K04939]
* Kcnmb4 (105988733): potassium large conductance calcium-activated channel subfamily M beta member 4 [K04941]
* Kcnn1 (105994738): potassium intermediate/small conductance calcium-activated channel subfamily N member 1 [K04942]
* Kcnn2 (105985459): potassium intermediate/small conductance calcium-activated channel subfamily N member 2 [K04943]
* Kcnn3 (105984832): potassium intermediate/small conductance calcium-activated channel subfamily N member 3 [K04944]
* Kcnn4 (105998007): potassium intermediate/small conductance calcium-activated channel subfamily N member 4 [K04945]
* Itpr3 (105999871): inositol 1,4,5-trisphosphate receptor type 3 isoform X1 [K04960]
* Ryr2 (105980376): ryanodine receptor 2 [K04962]
* Trpm4 (105994348): transient receptor potential cation channel subfamily M member 4 [K04979]
* Kcnj11 (105999177): potassium inwardly-rectifying channel subfamily J member 11 [K05004]
* Abcc8 (105999175): ATP-binding cassette subfamily C (CFTR/MRP) member 8 [K05032]
* Gip (106003073): gastric inhibitory polypeptide [K05258]
* Gcg (105994736): glucagon [K05259]
* Adcyap1 (105984634): pituitary adenylate cyclase-activating polypeptide [K05262]
* Plcb2 (105981148): 1-phosphatidylinositol 4,5-bisphosphate phosphodiesterase beta-2 [K05858; EC 3.1.4.11]
* Plcb1 (105981715): 1-phosphatidylinositol 4,5-bisphosphate phosphodiesterase beta-1 isoform X1 [K05858; EC 3.1.4.11]
* Plcb4 (105981749): 1-phosphatidylinositol 4,5-bisphosphate phosphodiesterase beta-4 [K05858; EC 3.1.4.11]
* Plcb3 (105989246): 1-phosphatidylinositol 4,5-bisphosphate phosphodiesterase beta-3 [K05858; EC 3.1.4.11]
* Creb1 (105980592): cyclic AMP-responsive element-binding protein 1 isoform X1 [K05870]
* Slc2a1 (105986152): MFS transporter, SP family, solute carrier family 2 (facilitated glucose transporter), member 1 [K07299]
* Slc2a2 (105985578): MFS transporter, SP family, solute carrier family 2 (facilitated glucose transporter), member 2 [K07593]
* Pdx1 (105993887): pancreas\/duodenum homeobox protein 1 [K07594]
* Rab3a (105994742): Ras-related protein Rab-3A [K07882]
* Adcy1 (105998287): adenylate cyclase type 1 [K08041; EC 4.6.1.1]
* Adcy2 (105983849): adenylate cyclase type 2 [K08042; EC 4.6.1.1]
* Adcy3 (105983683): adenylate cyclase type 3 isoform X1 [K08043; EC 4.6.1.1]
* Adcy4 (105992475): adenylate cyclase type 4 [K08044; EC 4.6.1.1]
* Adcy5 (105987907): adenylate cyclase type 5 [K08045; EC 4.6.1.1]
* Adcy6 (105987548): adenylate cyclase type 6 [K08046; EC 4.6.1.1]
* Adcy7 (105994440): adenylate cyclase type 7 isoform X1 [K08047; EC 4.6.1.1]
* Adcy8 (105992323): adenylate cyclase type 8 isoform X1 [K08048; EC 4.6.1.1]
* Adcy9 (105981874): adenylate cyclase type 9 [K08049; EC 4.6.1.1]
* Gpr119 (105986932): glucose-dependent insulinotropic receptor [K08424]
* Creb5 (105991729): cyclic AMP-responsive element-binding protein 5 isoform X1 [K09047]
* Creb3l4 (105984920): cyclic AMP-responsive element-binding protein 3-like protein 4 [K09048]
* Creb3l2 (105989574): cyclic AMP-responsive element-binding protein 3-like protein 2 [K09048]
* Creb3l3 (105990397): cyclic AMP-responsive element-binding protein 3-like protein 3 [K09048]
* Creb3 (105993372): cyclic AMP-responsive element-binding protein 3 isoform X1 [K09048]
* Creb3l1 (105996036): cyclic AMP-responsive element-binding protein 3-like protein 1 [K09048]
* Atf6b (105999821): cyclic AMP-dependent transcription factor ATF-6 beta [K09049]
* Gck (105998283): glucokinase [K12407; EC 2.7.1.2]
* Vamp2 (105983497): vesicle-associated membrane protein 2 [K13504]
* Rims2 (105982749): regulating synaptic membrane exocytosis protein 2 [K15297]
* Pclo (105992925): protein piccolo [K16882]
* Snap25 (105981590): synaptosomal-associated protein 25 [K18211]
* Prkcb (105981822): protein kinase C beta type [K19662; EC 2.7.11.13]
* Prkcg (105994311): protein kinase C gamma type isoform X1 [K19663; EC 2.7.11.13]

Name of this pathway: Insulin secretion - Dipodomys ordii (Ord's kangaroo rat)
KEGG pathway dord04911
Class: Organismal Systems > Endocrine system

Pancreatic beta cells are specialised endocrine cells that continuously sense the levels of blood sugar and other fuels and, in response, secrete insulin to maintain normal fuel homeostasis. Glucose-induced insulin secretion and its potentiation constitute the principal mechanism of insulin release. Glucose is transported by the glucose transporter (GLUT) into the pancreatic beta-cell. Metabolism of glucose generates ATP, which inhibits ATP-sensitive K+ channels and causes voltage-dependent Ca2+ influx. Elevation of [Ca2+]i triggers exocytotic release of insulin granules. Insulin secretion is further regulated by several hormones and neurotransmitters. Peptide hormones, such as glucagon-like peptide 1 (GLP-1), increase cAMP levels and thereby potentiate insulin secretion via the combined action of PKA and Epac2. Achetylcholine (ACh), a major parasympathetic neurotransmitter, binds to Gq-coupled receptors and activates phospholipase C- (PLC-), and the stimulatory effects involve activation of protein kinase C (PKC), which stimulates exocytosis. In addition, ACh mobilizes intracellular Ca2+ by activation of IP3 receptors.
